L-phenylalanine biosynthesis in Chromohalobacter israelensis DSM 3043

Class: Amino-acid biosynthesis. Proteins placed by automatic annotation (unreviewed entries).

Sub-pathway: phenylpyruvate from prephenate
Step 1 of 1: prephenate dehydratase (EC 4.2.1.51); chorismate mutase (EC 5.4.99.5). Genes: Csal_2166 (Q1QVJ1)
  prephenate + H(+) = 3-phenylpyruvate + CO2 + H2O [RHEA:21648]
  chorismate = prephenate [RHEA:13897]
